# Glutathione metabolism - Arachidicoccus soli
KEGG pathway ark00480
Organism: Arachidicoccus soli (Prokaryotes > Bacteria > Bacteroidota > Arachidicoccus)
Projected from a reference pathway through KEGG orthologs, so not all of it need apply to this organism.
Class: Metabolism > Metabolism of other amino acids

Reactions
  L-Glutamate => gamma-L-Glutamyl-L-cysteine. ATP + L-Glutamate + L-Cysteine <=> ADP + Orthophosphate + gamma-L-Glutamyl-L-cysteine (R00894, EC 6.3.2.2). Catalysed by glutamate---cysteine ligase / carboxylate-amine ligase: D6B99_02155.
  Glutathione => Glutathione disulfide. Hydrogen peroxide + 2 Glutathione <=> Glutathione disulfide + 2 H2O (R00274, EC 1.11.1.9). Catalysed by glutathione peroxidase: D6B99_06250.
  Glutathione => Cys-Gly + L-Glutamate. Glutathione + H2O <=> Cys-Gly + L-Glutamate (R00494, EC 3.4.19.13). Catalysed by gamma-glutamyltranspeptidase / glutathione hydrolase: ggt (D6B99_13625).
  Cys-Gly => Glycine + L-Cysteine. Cys-Gly + H2O <=> L-Cysteine + Glycine (R00899, EC 3.4.11.2). Catalysed by aminopeptidase N: D6B99_14430.
  Glutathione + L-Amino acid => (5-L-Glutamyl)-L-amino acid + Cys-Gly. Glutathione + L-Amino acid <=> Cys-Gly + (5-L-Glutamyl)-L-amino acid (R01262, EC 2.3.2.2). Catalysed by gamma-glutamyltranspeptidase / glutathione hydrolase: ggt.
  R-S-Glutathione => R-S-Cysteinylglycine + L-Glutamate. R-S-Glutathione + H2O <=> R-S-Cysteinylglycine + L-Glutamate (R03916, EC 2.3.2.2). Catalysed by gamma-glutamyltranspeptidase / glutathione hydrolase: ggt.
  R-S-Cysteinylglycine => S-Substituted L-cysteine + Glycine. R-S-Cysteinylglycine + H2O <=> S-Substituted L-cysteine + Glycine (R04951, EC 3.4.11.2). Catalysed by aminopeptidase N: D6B99_14430.
  NADP+ => NADPH. Isocitrate + NADP+ <=> 2-Oxoglutarate + CO2 + NADPH + H+ (R00267, EC 1.1.1.42). Catalysed by isocitrate dehydrogenase: D6B99_10145, D6B99_13095.
  NADP+ => NADPH. 6-Phospho-D-gluconate + NADP+ <=> D-Ribulose 5-phosphate + CO2 + NADPH + H+ (R01528, EC 1.1.1.44). Catalysed by 6-phosphogluconate dehydrogenase: gndA (D6B99_02810).
  NADP+ => NADPH. beta-D-Glucose 6-phosphate + NADP+ <=> D-Glucono-1,5-lactone 6-phosphate + NADPH + H+ (R02736, EC 1.1.1.363, 1.1.1.49). Catalysed by glucose-6-phosphate 1-dehydrogenase: zwf (D6B99_02815).
